Organism: Polaribacter pectinis. Proteins placed by automatic annotation (unreviewed entries).

Member: dTDP-4-dehydrorhamnose 3,5-epimerase (EC 5.1.3.13). Genes: rfbC (H9W90_13420, A0A7G9L978)
  dTDP-4-dehydro-6-deoxy-alpha-D-glucose = dTDP-4-dehydro-beta-L-rhamnose [RHEA:16969]
Member: dTDP-4-dehydrorhamnose reductase (EC 1.1.1.133). Genes: H9W90_02130 (A0A7G9LBE2)
  dTDP-beta-L-rhamnose + NADP(+) = dTDP-4-dehydro-beta-L-rhamnose + NADPH + H(+) [RHEA:21796]

Pathway: dTDP-L-rhamnose biosynthesis (carbohydrate biosynthesis) in Polaribacter pectinis.
